A KEGG organism pathway
Organism: Paralysiella testudinis (Prokaryotes > Bacteria > Betaproteobacteria > Paralysiella)
Genes are placed on KEGG's reference pathway by orthology. The organism may not use every step.

## Reaction sequence 1
1. L-Aspartate => 4-Phospho-L-aspartate. ATP + L-Aspartate <=> ADP + 4-Phospho-L-aspartate (R00480, EC 2.7.2.4). Catalysed by aspartate kinase: JQU52_11385.
2. 4-Phospho-L-aspartate => L-Aspartate 4-semialdehyde. L-Aspartate 4-semialdehyde + Orthophosphate + NADP+ <=> 4-Phospho-L-aspartate + NADPH + H+ (R02291, EC 1.2.1.11). Catalysed by aspartate-semialdehyde dehydrogenase: asd (JQU52_03685).
3. L-Aspartate 4-semialdehyde => (2S,4S)-4-Hydroxy-2,3,4,5-tetrahydrodipicolinate. L-Aspartate 4-semialdehyde + Pyruvate <=> (2S,4S)-4-Hydroxy-2,3,4,5-tetrahydrodipicolinate + H2O (R10147, EC 4.3.3.7). Catalysed by 4-hydroxy-tetrahydrodipicolinate synthase: JQU52_13705.
4. (2S,4S)-4-Hydroxy-2,3,4,5-tetrahydrodipicolinate => 2,3,4,5-Tetrahydrodipicolinate. 2,3,4,5-Tetrahydrodipicolinate + NAD+ + H2O <=> (2S,4S)-4-Hydroxy-2,3,4,5-tetrahydrodipicolinate + NADH + H+ (R04198, EC 1.17.1.8). Catalysed by 4-hydroxy-tetrahydrodipicolinate reductase: dapB (JQU52_07220). Alternatively: 2,3,4,5-Tetrahydrodipicolinate + NADP+ + H2O <=> (2S,4S)-4-Hydroxy-2,3,4,5-tetrahydrodipicolinate + NADPH + H+ (R04199, EC 1.17.1.8). Catalysed by 4-hydroxy-tetrahydrodipicolinate reductase: dapB.
5. 2,3,4,5-Tetrahydrodipicolinate => N-Succinyl-2-L-amino-6-oxoheptanedioate. Succinyl-CoA + 2,3,4,5-Tetrahydrodipicolinate + H2O <=> CoA + N-Succinyl-2-L-amino-6-oxoheptanedioate (R04365, EC 2.3.1.117). Catalysed by 2,3,4,5-tetrahydropyridine-2,6-dicarboxylate N-succinyltransferase: dapD (JQU52_07240).
6. N-Succinyl-2-L-amino-6-oxoheptanedioate <=> N-Succinyl-LL-2,6-diaminoheptanedioate. N-Succinyl-LL-2,6-diaminoheptanedioate + 2-Oxoglutarate <=> N-Succinyl-2-L-amino-6-oxoheptanedioate + L-Glutamate (R04475, EC 2.6.1.17). Catalysed by acetylornithine/N-succinyldiaminopimelate aminotransferase: JQU52_11790; N-succinyldiaminopimelate aminotransferase: JQU52_10955.
7. N-Succinyl-LL-2,6-diaminoheptanedioate => LL-2,6-Diaminoheptanedioate. N-Succinyl-LL-2,6-diaminoheptanedioate + H2O <=> Succinate + LL-2,6-Diaminoheptanedioate (R02734, EC 3.5.1.18). Catalysed by succinyl-diaminopimelate desuccinylase: dapE (JQU52_01585).
8. LL-2,6-Diaminoheptanedioate <=> meso-2,6-Diaminoheptanedioate (R02735, EC 5.1.1.7). Catalysed by diaminopimelate epimerase: dapF (JQU52_10380).
9. meso-2,6-Diaminoheptanedioate => L-Lysine. meso-2,6-Diaminoheptanedioate <=> L-Lysine + CO2 (R00451, EC 4.1.1.20). Catalysed by diaminopimelate decarboxylase: lysA (JQU52_04110).

## Further reactions
* 2-Oxoadipate <=> L-2-Aminoadipate. L-2-Aminoadipate + 2-Oxoglutarate <=> 2-Oxoadipate + L-Glutamate (R01939, EC 2.6.1.39). Catalysed by 2-aminoadipate transaminase: JQU52_04085.
* meso-2,6-Diaminoheptanedioate => UDP-N-acetylmuramoyl-L-alanyl-gamma-D-glutamyl-meso-2,6-diaminopimelate. ATP + UDP-N-acetylmuramoyl-L-alanyl-D-glutamate + meso-2,6-Diaminoheptanedioate <=> ADP + Orthophosphate + UDP-N-acetylmuramoyl-L-alanyl-gamma-D-glutamyl-meso-2,6-diaminopimelate (R02788, EC 6.3.2.13). Catalysed by UDP-N-acetylmuramoyl-L-alanyl-D-glutamate--2,6-diaminopimelate ligase: JQU52_00195.
* UDP-N-acetylmuramoyl-L-alanyl-gamma-D-glutamyl-meso-2,6-diaminopimelate => UDP-N-acetylmuramoyl-L-alanyl-D-glutamyl-6-carboxy-L-lysyl-D-alanyl-D-alanine. ATP + UDP-N-acetylmuramoyl-L-alanyl-gamma-D-glutamyl-meso-2,6-diaminopimelate + D-Alanyl-D-alanine <=> ADP + Orthophosphate + UDP-N-acetylmuramoyl-L-alanyl-D-glutamyl-6-carboxy-L-lysyl-D-alanyl-D-alanine (R04617, EC 6.3.2.10). Catalysed by UDP-N-acetylmuramoyl-tripeptide--D-alanyl-D-alanine ligase: murF (JQU52_00185).
* L-Homoserine <=> L-Aspartate 4-semialdehyde. L-Homoserine + NAD+ <=> L-Aspartate 4-semialdehyde + NADH + H+ (R01773, EC 1.1.1.3). Catalysed by homoserine dehydrogenase: JQU52_10720.
* L-Homoserine <=> L-Aspartate 4-semialdehyde. L-Homoserine + NADP+ <=> L-Aspartate 4-semialdehyde + NADPH + H+ (R01775, EC 1.1.1.3). Catalysed by homoserine dehydrogenase: JQU52_10720.

The pathway described above: Lysine biosynthesis - Paralysiella testudinis
KEGG pathway ptes00300
Class: Metabolism > Amino acid metabolism

## Modules complete in this genome
* Lysine biosynthesis, succinyl-DAP pathway, aspartate => lysine (M00016)
